DTDP-L-rhamnose biosynthesis in Desulfosporosinus acidiphilus SJ4

Class: Carbohydrate biosynthesis. Proteins placed by automatic annotation (unreviewed entries).

Member: dTDP-4-dehydrorhamnose 3,5-epimerase (EC 5.1.3.13). Genes: Desaci_4284 (I4DBG1)
  dTDP-4-dehydro-6-deoxy-alpha-D-glucose = dTDP-4-dehydro-beta-L-rhamnose [RHEA:16969]
Other members. Genes: Desaci_0613 (I4D1K1), Desaci_4285 (I4DBG2)
